Organism: Cenchrus purpureus
Source: MapMan bin assignment (PLAZA 5.0)

Genes assigned to this bin (12):
GWHGAORA013525 GWHGAORA035531 GWHGAORA013524 GWHGAORA047420 GWHGAORA011539 GWHGAORA047421 GWHGAORA042505 GWHGAORA018279 GWHGAORA008866 GWHGAORA018296 GWHGAORA052283 GWHGAORA026832

MapMan bin: Lipid metabolism > lipid degradation > sphingolipid degradation > glucosylceramidase (GCD)
Identifier: 5.7.5.1
Parent bin: Lipid metabolism > lipid degradation > sphingolipid degradation
